One subsystem of AGORA2 Pseudoflavonifractor capillosus ERR1022447, a genome-scale metabolic model of Pseudoflavonifractor capillosus ERR1022447, version 2.01: 9 reactions and 12 genes.
Reactions are grouped by the subsystem they have in other AGORA2 strains.

1. 3-deoxy-D-arabino-heptulosonate 7-phosphate synthetase, EC 4.1.2.15
   D-Erythrose 4-phosphate + H2O + Phosphoenolpyruvate -> 2-Dehydro-3-deoxy-D-arabino-heptonate 7-phosphate + phosphate  (cytoplasm)
   Genes: unknown gene and (ERR1022447.contigs.RAST.CDS.3000 or ERR1022447.contigs.RAST.CDS.1830) and unknown gene

2. 3-dehydroquinate synthase, EC 4.2.3.4
   2-Dehydro-3-deoxy-D-arabino-heptonate 7-phosphate -> 3-Dehydroquinate + phosphate  (cytoplasm)
   Genes: ERR1022447.contigs.RAST.CDS.2999

3. 3-dehydroquinate dehydratase, irreversible, EC 4.2.1.10
   3-Dehydroquinate -> 3-Dehydroshikimate + H2O  (cytoplasm)
   Genes: ERR1022447.contigs.RAST.CDS.2994 or ERR1022447.contigs.RAST.CDS.2486

4. shikimate dehydrogenase, EC 1.1.1.25
   3-Dehydroshikimate + H+ + NADPH <-> NADP+ + Shikimate  (cytoplasm)
   Genes: ERR1022447.contigs.RAST.CDS.2993

5. shikimate kinase, EC 2.7.1.71
   ATP + Shikimate -> ADP + H+ + Shikimate 5-phosphate  (cytoplasm)
   Genes: ERR1022447.contigs.RAST.CDS.2995 or ERR1022447.contigs.RAST.CDS.1592

6. 3-phosphoshikimate 1-carboxyvinyltransferase, EC 2.5.1.19
   Phosphoenolpyruvate + Shikimate 5-phosphate <-> 5-O-(1-Carboxyvinyl)-3-phosphoshikimate + phosphate  (cytoplasm)
   Genes: ERR1022447.contigs.RAST.CDS.2998

7. chorismate synthase, EC 4.2.3.5
   5-O-(1-Carboxyvinyl)-3-phosphoshikimate -> chorismate + phosphate  (cytoplasm)
   Genes: ERR1022447.contigs.RAST.CDS.2997

8. Phenylalanine Transaminase, EC 2.6.1.1, 2.6.1.42, 2.6.1.5, 2.6.1.57, 2.6.1.58, 2.6.1.9
   2-Oxoglutarate + L-phenylalanine <-> L-glutamate + keto-phenylpyruvate  (cytoplasm)
   Genes: ERR1022447.contigs.RAST.CDS.1117 and unknown gene

9. prephenate dehydratase, EC 4.2.1.51
   H+ + Prephenate -> CO2 + H2O + keto-phenylpyruvate  (cytoplasm)
   Genes: ERR1022447.contigs.RAST.CDS.2996

Genes: ERR1022447.contigs.RAST.CDS.2997, ERR1022447.contigs.RAST.CDS.3000, ERR1022447.contigs.RAST.CDS.1830, ERR1022447.contigs.RAST.CDS.2999, ERR1022447.contigs.RAST.CDS.2994, ERR1022447.contigs.RAST.CDS.2486, ERR1022447.contigs.RAST.CDS.1117, ERR1022447.contigs.RAST.CDS.2996, ERR1022447.contigs.RAST.CDS.2998, ERR1022447.contigs.RAST.CDS.2993, ERR1022447.contigs.RAST.CDS.2995, ERR1022447.contigs.RAST.CDS.1592

Subsystem: Phenylalanine metabolism